Organism: Thermochromatium tepidum ATCC 43061, genome GCF_009664085.1 (Gammaproteobacteria); 12 of 14 orthologous groups of one pathway present.

- GlnS, Glutamyl-tRNA synthetase (COG0008; EC 6.1.1.17): E6P07_RS00490 (WP_153973801.1, 305 aa), E6P07_RS04785 (WP_153974563.1, 557 aa), E6P07_RS12360 (WP_153975888.1, 471 aa)
  tRNA(Glu) + L-glutamate + ATP = L-glutamyl-tRNA(Glu) + AMP + diphosphate
- HemA, Glutamyl-tRNA reductase (COG0373; EC 1.2.1.70): E6P07_RS08360 (WP_153975181.1, 424 aa)
  (S)-4-amino-5-oxopentanoate + tRNA(Glu) + NADP(+) = L-glutamyl-tRNA(Glu) + NADPH + H(+)
- HemL, Glutamate-1-semialdehyde aminotransferase (COG0001; EC 5.4.3.8): E6P07_RS13495 (WP_153976083.1, 428 aa)
  (S)-4-amino-5-oxopentanoate = 5-aminolevulinate
- HemB, Delta-aminolevulinic acid dehydratase (porphobilinogen synthase) (COG0113; EC 4.2.1.24): E6P07_RS10110 (WP_153975494.1, 337 aa)
  2 5-aminolevulinate = porphobilinogen + 2 H2O + H(+)
- HemC, Porphobilinogen deaminase (COG0181; EC 2.5.1.61): E6P07_RS01245 (WP_153973936.1, 308 aa)
  4 porphobilinogen + H2O = hydroxymethylbilane + 4 NH4(+)
- HemD, Uroporphyrinogen-III synthase (COG1587; EC 4.2.1.75): E6P07_RS01250 (WP_153973937.1, 256 aa)
  hydroxymethylbilane = uroporphyrinogen III + H2O
- HemE, Uroporphyrinogen-III decarboxylase (COG0407; EC 4.1.1.37): E6P07_RS09900 (WP_153975456.1, 354 aa)
  uroporphyrinogen III + 4 H(+) = coproporphyrinogen III + 4 CO2
- HemF, Coproporphyrinogen III oxidase, oxygen-dependent (COG0408; EC 1.3.3.3): E6P07_RS07445 (WP_153975024.1, 306 aa)
  coproporphyrinogen III + O2 + 2 H(+) = protoporphyrinogen IX + 2 CO2 + 2 H2O
- HemN, Coproporphyrinogen III oxidase, SAM-dependent (COG0635; EC 1.3.98.3): E6P07_RS07725 (WP_246172783.1, 488 aa), E6P07_RS08125 (WP_153975144.1, 461 aa), E6P07_RS12085 (WP_153975840.1, 390 aa), E6P07_RS13190 (WP_246172864.1, 453 aa)
  coproporphyrinogen III + 2 S-adenosyl-L-methionine = protoporphyrinogen IX + 2 5'-deoxyadenosine + 2 L-methionine + 2 CO2
- HemY, Protoporphyrinogen IX oxidase (COG1232; EC 1.3.3.4): E6P07_RS05455 (WP_153974676.1, 400 aa)
  protoporphyrinogen IX + 3 O2 = protoporphyrin IX + 3 H2O2
- HemH, Protoheme ferro-lyase (ferrochelatase) (COG0276; EC 4.99.1.1): E6P07_RS12205 (WP_153975861.1, 366 aa)
- CysG2, Siroheme synthase (precorrin-2 oxidase/ferrochelatase domain) (COG1648; EC 1.3.1.76): E6P07_RS07395 (WP_153975014.1, 473 aa)
  precorrin-2 + NAD(+) = sirohydrochlorin + NADH + 2 H(+)
Not found in this genome: FldA (COG0716), HemJ (COG1981)

Pathway or system: Heme biosynthesis.
